Propanoate metabolism in Pseudomonas veronii 1YdBTEX2
Subsystem of Pseudomonas_veronii_1YdBTEX2_SEED_model (auz107/DS_Lab), a genome-scale metabolic model of Pseudomonas veronii 1YdBTEX2. It holds 9 reactions and 10 genes.
The model file names no subsystems; reactions are grouped by the subsystem or pathway that their identifiers have in BiGG, VMH, KEGG or MetaCyc, so a group may be only a fragment of its pathway.

1. (2S,3R)-3-Hydroxybutane-1,2,3-tricarboxylate hydro-lyase, EC 4.2.1.99
   Methylisocitrate <-> cis-2-Methylaconitate + H2O  (cytosol_0)
   Genes: kb|g.31903.CDS.2205

2. 2-Hydroxybutane-1,2,3-tricarboxylate hydro-lyase, EC 4.2.1.79
   2-Methylcitrate <-> cis-2-Methylaconitate + H2O  (cytosol_0)
   Genes: kb|g.31903.CDS.4227 or kb|g.31903.CDS.730

3. Propinol adenylate:CoA ligase (AMP-forming), EC 6.2.1.17
   CoA + Propionyladenylate -> Propionyl-CoA + AMP  (cytosol_0)
   Genes: kb|g.31903.CDS.5327 or kb|g.31903.CDS.3131

4. Propanoate:CoA ligase (ADP-forming), EC 6.2.1.13
   ATP + Propionate + CoA <-> Propionyl-CoA + Phosphate + ADP  (cytosol_0)
   Genes: unknown gene and (kb|g.31903.CDS.5327 or kb|g.31903.CDS.3131)

5. acetyl-CoA:phosphate acetyltransferase, EC 2.3.1.8
   Propionyl-CoA + H+ + Phosphate <-> Propionyl phosphate + CoA  (cytosol_0)
   Genes: kb|g.31903.CDS.1910

6. ATP:acetate phosphotransferase, EC 2.7.2.1
   H+ + ATP + Propionate <-> Propionyl phosphate + ADP  (cytosol_0)
   Genes: kb|g.31903.CDS.1233

7. 2-Methylcitrate oxaloacetate-lyase, EC 4.1.3.31
   Propionyl-CoA + Oxaloacetate + H2O -> H+ + CoA + 2-Methylcitrate  (cytosol_0)
   Genes: kb|g.31903.CDS.4087

8. Propanoate:CoA ligase (AMP-forming), EC 6.2.1.17
   PPi + Propionyladenylate -> H+ + ATP + Propionate  (cytosol_0)
   Genes: kb|g.31903.CDS.5327 or kb|g.31903.CDS.3131

9. (2S,3R)-3-Hydroxybutane-1,2,3-tricarboxylate pyruvate-lyase, EC 4.1.3.30
   Methylisocitrate <-> Succinate + Pyruvate  (cytosol_0)
   Genes: kb|g.31903.CDS.4048 or kb|g.31903.CDS.4894

Genes: kb|g.31903.CDS.2205, kb|g.31903.CDS.5327, kb|g.31903.CDS.3131, kb|g.31903.CDS.4227, kb|g.31903.CDS.730, kb|g.31903.CDS.1910, kb|g.31903.CDS.4048, kb|g.31903.CDS.4894, kb|g.31903.CDS.1233, kb|g.31903.CDS.4087